# SNARE interactions in vesicular transport - Zootermopsis nevadensis (dampwood termite)
KEGG pathway zne04130
Organism: Zootermopsis nevadensis (dampwood termite) (Eukaryotes > Animals > Insects > other Insecta)
Projected from a reference pathway through KEGG orthologs, so not all of it need apply to this organism.
Class: Genetic Information Processing > Folding, sorting and degradation

[Interactions and regulation (reference wiring, genes placed by orthology)]
* nSyb/110832139 [VAMP2] activates Syx1A/110836674 [STX1A].
* Ykt6/110831319 [YKT6] activates the complex of Vti1a/Vti1b + Syx8 + Syx7.
* Sec22 activates the complex of Sec20 + Use1 + Syx18.

[Genes]
* 110836674: syntaxin-like [K04560]
* Syx1A (110833572): syntaxin-1A isoform X1 [K04560]
* Syx7 (110835817): syntaxin-7 isoform X1 [K08488]
* Syx16 (110830861): syntaxin-16 [K08489]
* Syx5 (110828432): syntaxin-5 isoform X1 [K08490]
* Syx17 (110828468): syntaxin-17 isoform X1 [K08491]
* Syx18 (110832759): syntaxin-18 [K08492]
* Vti1a (110830350): vesicle transport through interaction with t-SNAREs homolog 1A isoform X1 [K08493]
* Vti1b (110830494): t-SNARE VTI1 isoform X1 [K08493]
* Gos28 (110829344): Golgi SNAP receptor complex member 1 isoform X1 [K08495]
* Membrin (110833919): Golgi SNAP receptor complex member 2 isoform X1 [K08496]
* Sec20 (110831277): vesicle transport protein SEC20 [K08497]
* Syx6 (110830712): syntaxin-6 [K08498]
* Syx8 (110828319): syntaxin-8 [K08501]
* Use1 (110837706): vesicle transport protein USE1 isoform X1 [K08507]
* Snap29 (110836594): synaptosomal-associated protein 29 [K08509]
* nSyb (110832145): vesicle-associated membrane protein 2 [K13504]
* 110832139: synaptobrevin-1-like isoform X1 [K13504]
* Vamp7 (110831626): vesicle-associated membrane protein 7 isoform X1 [K08515]
* 110839275: vesicle-associated membrane protein 712-like isoform X1 [K08515]
* Ykt6 (110831313): synaptobrevin homolog YKT6-like [K08516]
* 110831319: synaptobrevin homolog YKT6-like [K08516]
* Sec22 (110831240): vesicle-trafficking protein SEC22b-B [K08517]
